EMBL GEMs Nocardia uniformis NBRC 13702: Glycolysis
Organism: Nocardia uniformis NBRC 13702
3 reactions and 2 genes.
The model file names no subsystems; reactions are grouped by the subsystem or pathway that their identifiers have in BiGG, VMH, KEGG or MetaCyc, so a group may be only a fragment of its pathway.

1. Dehydrogluconokinase, EC 2.7.1.13
   ATP + 2 H+ + 2-Dehydro-D-gluconate -> ADP + 6-Phospho-2-dehydro-D-gluconate  (cytosol)
   Genes: WP_067528402.1

2. Phosphogluconate 2 dehydrogenase, EC 1.1.1.43
   NADPH + 6-Phospho-2-dehydro-D-gluconate <-> 6-Phospho-D-gluconate + 2 H+ + NADP+  (cytosol)
   Genes: WP_067522645.1

3. GADktpp, EC 1.1.99.3
   FAD [cytosol] + D-Gluconate [periplasm] <-> FADH2 [cytosol] + 2-Dehydro-D-gluconate [periplasm]